Organism: Halorarius litoreus BND22, genome GCF_024362405.1 (Euryarchaeota); 5 of 9 orthologous groups of one pathway present.

- FolE2, GTP cyclohydrolase II (COG1469; EC 3.5.4.16): NL126_RS02235 (WP_255197275.1, 310 aa)
  GTP + H2O = 7,8-dihydroneopterin 3'-triphosphate + formate + H(+)
- NIF3, GTP cyclohydrolase II (COG0327; EC 3.5.4.16): NL126_RS13000 (WP_255195305.1, 254 aa)
  GTP + H2O = 7,8-dihydroneopterin 3'-triphosphate + formate + H(+)
- FolP, Dihydropteroate synthase (COG0294; EC 2.5.1.15): NL126_RS01075 (WP_255197051.1, 807 aa), NL126_RS17955 (WP_255196254.1, 376 aa)
  (7,8-dihydropterin-6-yl)methyl diphosphate + 4-aminobenzoate = 7,8-dihydropteroate + diphosphate
- FolC, Folylpolyglutamate synthase/Dihydrofolate synthase (COG0285; EC 6.3.2.12;EC 6.3.2.17): NL126_RS01075 (WP_255197051.1, 807 aa), NL126_RS09540 (WP_255198690.1, 399 aa)
  7,8-dihydropteroate + L-glutamate + ATP = 7,8-dihydrofolate + ADP + phosphate + H(+); (6S)-5,6,7,8-tetrahydrofolyl-(gamma-L-Glu)(n) + L-glutamate + ATP = (6S)-5,6,7,8-tetrahydrofolyl-(gamma-L-Glu)(n+1) + ADP + phosphate + H(+)
- FolA, Dihydrofolate reductase (COG0262; EC 1.5.1.3): NL126_RS18765 (WP_255196413.1, 161 aa)
  (6S)-5,6,7,8-tetrahydrofolate + NADP(+) = 7,8-dihydrofolate + NADPH + H(+)
Not found in this genome: FolE (COG0302), PhoA (COG1785), FolB (COG1539), FolK (COG0801)

Pathway or system: Folate biosynthesis.
